Pathway: Limonene and pinene degradation - Georgenia wutianyii
KEGG pathway gez00903
Organism: Georgenia wutianyii (Prokaryotes > Bacteria > Actinomycetota > Georgenia)
Projected from a reference pathway through KEGG orthologs, so not all of it need apply to this organism.
Only part of this genome's gene assignments is listed here.
Class: Metabolism > Metabolism of terpenoids and polyketides

[Reactions]
- Perillyl aldehyde => Perillic acid. Perillyl aldehyde + H2O + NAD+ <=> Perillic acid + NADH + H+ (R06366, EC 1.2.1.3). Catalysed by aldehyde dehydrogenase (NAD+): FE251_10885.
